Organism: Sorangium cellulosum So ce56. Proteins placed by automatic annotation (unreviewed entries).

Sub-pathway: D-glyceraldehyde 3-phosphate and glycerone phosphate from D-glucose
Step 1 of 4: hexokinase (EC 2.7.1.1). Genes: hxk (sce6033, A9GCJ2)
  D-fructose + ATP = D-fructose 6-phosphate + ADP + H(+) [RHEA:16125]
Step 2 of 4: glucose-6-phosphate isomerase (EC 5.3.1.9). Genes: pgi (sce5669, A9G451)
  alpha-D-glucose 6-phosphate = beta-D-fructose 6-phosphate [RHEA:11816]
Step 3 of 4: 6-phosphofructokinase (EC 2.7.1.11). Genes: pfk (sce5865, A9G8R4), sce3426 (A9GNI5)
  beta-D-fructose 6-phosphate + ATP = beta-D-fructose 1,6-bisphosphate + ADP + H(+) [RHEA:16109]
Step 3 of 4: 6-phosphofructokinase (EC 2.7.1.11); diphosphate--fructose-6-phosphate 1-phosphotransferase (EC 2.7.1.90). Genes: pfp (sce2257, A9G0N0)
  beta-D-fructose 6-phosphate + ATP = beta-D-fructose 1,6-bisphosphate + ADP + H(+) [RHEA:16109]
  beta-D-fructose 6-phosphate + diphosphate = beta-D-fructose 1,6-bisphosphate + phosphate + H(+) [RHEA:13613]
Step 4 of 4: fructose-bisphosphate aldolase (EC 4.1.2.13). Genes: fba1 (sce1923, A9FPQ7)
  beta-D-fructose 1,6-bisphosphate = D-glyceraldehyde 3-phosphate + dihydroxyacetone phosphate [RHEA:14729]

Sub-pathway: D-glyceraldehyde 3-phosphate from glycerone phosphate
Step 1 of 1: triose-phosphate isomerase (EC 5.3.1.1). Genes: tpi (sce7348, A9EY71)
  D-glyceraldehyde 3-phosphate = dihydroxyacetone phosphate [RHEA:18585]

Sub-pathway: pyruvate from D-glyceraldehyde 3-phosphate
Step 2 of 5: phosphoglycerate kinase (EC 2.7.2.3). Genes: pgk (sce7349, A9EY75)
  (2R)-3-phosphoglycerate + ATP = (2R)-3-phospho-glyceroyl phosphate + ADP [RHEA:14801]
Step 3 of 5: phosphoglycerate mutase (2,3-diphosphoglycerate-dependent) (EC 5.4.2.11); phosphoglycerate mutase (2,3-diphosphoglycerate-independent) (EC 5.4.2.12). Genes: pgm1 (sce1044, A9EZT5), pgm2 (sce4502, A9F8K5)
  (2R)-2-phosphoglycerate = (2R)-3-phosphoglycerate [RHEA:15901]
Step 5 of 5: pyruvate kinase (EC 2.7.1.40). Genes: pyk (sce4540, A9F8Y8), sce5197 (A9FS48)
  pyruvate + ATP = phosphoenolpyruvate + ADP + H(+) [RHEA:18157]

Pathway: glycolysis (carbohydrate degradation) in Sorangium cellulosum So ce56.
